# Glycine, serine and threonine metabolism - Spirosoma oryzicola
KEGG pathway soq00260
Organism: Spirosoma oryzicola (Prokaryotes > Bacteria > Bacteroidota > Spirosoma)
Genes are placed on KEGG's reference pathway by orthology. The organism may not use every step.
Class: Metabolism > Amino acid metabolism

Serine is derived from 3-phospho-D-glycerate, an intermediate of glycolysis, and glycine is derived from serine. Threonine is an essential amino acid, which animals cannot synthesize. In bacteria and plants, threonine is derived from aspartate.

Threonine biosynthesis, aspartate => homoserine => threonine (module M00018, complete in this genome):
Step 1: L-Aspartate => 4-Phospho-L-aspartate. ATP + L-Aspartate <=> ADP + 4-Phospho-L-aspartate (R00480, EC 2.7.2.4). Catalysed by aspartate kinase: LQ777_00580, LQ777_22845; bifunctional aspartokinase / homoserine dehydrogenase 1: thrA (LQ777_03600).
Step 2: 4-Phospho-L-aspartate => L-Aspartate 4-semialdehyde. L-Aspartate 4-semialdehyde + Orthophosphate + NADP+ <=> 4-Phospho-L-aspartate + NADPH + H+ (R02291, EC 1.2.1.11). Catalysed by aspartate-semialdehyde dehydrogenase: LQ777_01060.
Step 3: L-Aspartate 4-semialdehyde <=> L-Homoserine. L-Homoserine + NAD+ <=> L-Aspartate 4-semialdehyde + NADH + H+ (R01773, EC 1.1.1.3). Catalysed by bifunctional aspartokinase / homoserine dehydrogenase 1: thrA. Alternatively: L-Homoserine + NADP+ <=> L-Aspartate 4-semialdehyde + NADPH + H+ (R01775, EC 1.1.1.3). Catalysed by bifunctional aspartokinase / homoserine dehydrogenase 1: thrA.
Step 4: L-Homoserine => O-Phospho-L-homoserine. ATP + L-Homoserine <=> ADP + O-Phospho-L-homoserine (R01771, EC 2.7.1.39). Catalysed by homoserine kinase: LQ777_03225.
Step 5: O-Phospho-L-homoserine => L-Threonine. O-Phospho-L-homoserine + H2O <=> L-Threonine + Orthophosphate (R01466, EC 4.2.3.1). Catalysed by threonine synthase: thrC (LQ777_00085), LQ777_09580.

Glycine cleavage system (module M00621, complete in this genome):
Step 1: Glycine + Lipoylprotein <=> [Protein]-S8-aminomethyldihydrolipoyllysine + CO2 (R03425, EC 1.4.4.2). Catalysed by glycine cleavage system P protein (glycine dehydrogenase): gcvP (LQ777_22460).
Step 2: [Protein]-S8-aminomethyldihydrolipoyllysine + Tetrahydrofolate <=> Dihydrolipoylprotein + 5,10-Methylenetetrahydrofolate + Ammonia (R04125, EC 2.1.2.10). Catalysed by glycine cleavage system T protein (aminomethyltransferase): gcvT (LQ777_02995).
Step 3: Dihydrolipoylprotein => Lipoylprotein. Dihydrolipoylprotein + NAD+ <=> Lipoylprotein + NADH + H+ (R03815, EC 1.8.1.4). Catalysed by dihydrolipoyl dehydrogenase: lpdA (LQ777_17265), lpdA (LQ777_22870).
Step 4: From the substrate of step 2: Glycine + Tetrahydrofolate => Ammonia + 5,10-Methylenetetrahydrofolate. Glycine + Tetrahydrofolate + NAD+ <=> 5,10-Methylenetetrahydrofolate + Ammonia + CO2 + NADH + H+ (R01221, EC 1.4.1.27). Catalysed by glycine cleavage system P protein (glycine dehydrogenase): gcvP; dihydrolipoyl dehydrogenase: lpdA; glycine cleavage system T protein (aminomethyltransferase): gcvT; glycine cleavage system H protein: gcvH (LQ777_03560).

Cysteine biosynthesis, homocysteine + serine => cysteine (module M00338, complete in this genome):
Step 1: L-Serine + L-Homocysteine => L-Cystathionine. L-Serine + L-Homocysteine <=> L-Cystathionine + H2O (R01290, EC 4.2.1.22). Catalysed by cystathionine beta-synthase: LQ777_02720.
Step 2: L-Cystathionine <=> L-Cysteine. L-Cystathionine + H2O <=> L-Cysteine + Ammonia + 2-Oxobutanoate (R01001, EC 4.4.1.1). Catalysed by cystathionine gamma-lyase: LQ777_00555.

Serine biosynthesis, glycerate-3P => serine (module M00020, partly present):
Step 1: 3-Phospho-D-glycerate <=> 3-Phosphonooxypyruvate. 3-Phospho-D-glycerate + NAD+ <=> 3-Phosphonooxypyruvate + NADH + H+ (R01513, EC 1.1.1.95). Catalysed by D-3-phosphoglycerate dehydrogenase / 2-oxoglutarate reductase: LQ777_07195, serA (LQ777_17125).
Step 2: 3-Phosphonooxypyruvate <=> O-Phospho-L-serine. O-Phospho-L-serine + 2-Oxoglutarate <=> 3-Phosphonooxypyruvate + L-Glutamate (R04173, EC 2.6.1.52). Catalysed by phosphoserine aminotransferase: LQ777_08505, LQ777_17130.
Step 3: O-Phospho-L-serine => L-Serine. Reaction R00582. No gene is listed for this step.

Further reactions:
Glycine <=> L-Serine. 5,10-Methylenetetrahydrofolate + Glycine + H2O <=> Tetrahydrofolate + L-Serine (R00945, EC 2.1.2.1). Catalysed by glycine hydroxymethyltransferase: LQ777_02005.
L-Serine => Pyruvate. L-Serine <=> Pyruvate + Ammonia (R00220, EC 4.3.1.17, 4.3.1.19). Catalysed by L-serine dehydratase: LQ777_06025; threonine dehydratase: ilvA (LQ777_00695).
L-Threonine <=> Glycine. L-Threonine <=> Glycine + Acetaldehyde (R00751, EC 4.1.2.48). Catalysed by threonine aldolase: LQ777_09545, LQ777_26455.
Glycine <=> L-2-Amino-3-oxobutanoic acid. Acetyl-CoA + Glycine <=> CoA + L-2-Amino-3-oxobutanoic acid (R00371, EC 2.3.1.29). Catalysed by glycine C-acetyltransferase: LQ777_07015, kbl (LQ777_08445).
Aminoacetone => Methylglyoxal. Aminoacetone + H2O + Oxygen <=> Methylglyoxal + Ammonia + Hydrogen peroxide (R02529, EC 1.4.3.4). Catalysed by monoamine oxidase: LQ777_21410.
Glycine <=> L-Allothreonine. L-Allothreonine <=> Glycine + Acetaldehyde (R06171, EC 4.1.2.48). Catalysed by threonine aldolase: LQ777_09545, LQ777_26455.
L-Threonine => 2-Oxobutanoate. L-Threonine <=> 2-Oxobutanoate + Ammonia (R00996, EC 4.3.1.19). Catalysed by threonine dehydratase: ilvA.
L-Serine => L-Cysteine. L-Serine + Hydrogen sulfide <=> L-Cysteine + H2O (R00891, EC 4.2.1.22). Catalysed by cystathionine beta-synthase: LQ777_02720.
L-Serine => Phosphatidylserine. CDP-diacylglycerol + L-Serine <=> CMP + Phosphatidylserine (R01800, EC 2.7.8.8). Catalysed by CDP-diacylglycerol---serine O-phosphatidyltransferase: pssA (LQ777_19420).
L-Serine => L-Tryptophan. L-Serine + Indoleglycerol phosphate <=> L-Tryptophan + D-Glyceraldehyde 3-phosphate + H2O (R02722, EC 4.2.1.20). Catalysed by tryptophan synthase alpha chain: trpA (LQ777_23995); tryptophan synthase beta chain: trpB (LQ777_23990).
D-Glycerate <=> Hydroxypyruvate. D-Glycerate + NAD+ <=> Hydroxypyruvate + NADH + H+ (R01388, EC 1.1.1.29). Catalysed by glycerate dehydrogenase: LQ777_05645.
D-Glycerate => 2-Phospho-D-glycerate. D-Glycerate + ATP <=> 2-Phospho-D-glycerate + ADP (R08572, EC 2.7.1.165). Catalysed by glycerate 2-kinase: LQ777_05640.
2-Phospho-D-glycerate <=> 3-Phospho-D-glycerate (R01518, EC 5.4.2.11, 5.4.2.12). Catalysed by 2,3-bisphosphoglycerate-dependent phosphoglycerate mutase: LQ777_16450; 2,3-bisphosphoglycerate-independent phosphoglycerate mutase: gpmI (LQ777_17310).

Compounds on the reference map, across all species:
CO2; Ammonia; Pyruvate; Glycine; Glyoxylate; L-Aspartate; L-Serine; L-Tryptophan; L-Cysteine; Tetrahydrofolate; 2-Oxobutanoate; Choline; 5,10-Methylenetetrahydrofolate; Hydroxypyruvate; L-Threonine; 3-Phospho-D-glycerate; Sarcosine; D-Glycerate; L-Homoserine; Creatine; 5-Aminolevulinate; L-Aspartate 4-semialdehyde; Methylglyoxal; Betaine aldehyde; Guanidinoacetate; 2-Phospho-D-glycerate; Betaine; D-Serine; 1,3-Diaminopropane; O-Phospho-L-serine; N,N-Dimethylglycine; O-Phospho-L-homoserine; [Protein]-S8-aminomethyldihydrolipoyllysine; Aminoacetone; Lipoylprotein; L-Cystathionine; Phosphatidylserine; Dihydrolipoylprotein; 4-Phospho-L-aspartate; (R)-1-Aminopropan-2-ol; 3-Phosphonooxypyruvate; L-2,4-Diaminobutanoate; L-2-Amino-3-oxobutanoic acid; L-Allothreonine; Ectoine; N(gamma)-Acetyldiaminobutyrate; 5-Hydroxyectoine; N(alpha)-Acetyl-L-2,4-diaminobutyrate; (2S,3S)-2-Acetamido-3-hydroxy-4-aminobutyrate; 4-Amino-L-allothreonine

Modules complete in this genome:
Cysteine biosynthesis, homocysteine + serine => cysteine (M00338)
Threonine biosynthesis, aspartate => homoserine => threonine (M00018)
Glycine cleavage system (M00621)

Related pathways:
Glycolysis / Gluconeogenesis; Citrate cycle (TCA cycle); Purine metabolism; Alanine, aspartate and glutamate metabolism; Cysteine and methionine metabolism; Valine, leucine and isoleucine biosynthesis; Lysine biosynthesis; Arginine and proline metabolism; Cyanoamino acid metabolism; D-Amino acid metabolism; Glycerophospholipid metabolism; Sphingolipid metabolism; Pyruvate metabolism; Glyoxylate and dicarboxylate metabolism; Propanoate metabolism; Methane metabolism; Porphyrin metabolism; Sulfur metabolism
